AMP biosynthesis via salvage pathway in Sulfurisoma sediminicola

Class: Purine metabolism. Proteins placed by automatic annotation (unreviewed entries).

Sub-pathway: AMP from ADP
Step 1 of 1: adenylate kinase (EC 2.7.4.3). Genes: adk (DFR35_2649, A0A497X9B6)
  AMP + ATP = 2 ADP [RHEA:12973]
